# Polyketide sugar unit biosynthesis - Rouxiella sp. WC2420
KEGG pathway rou00523
Organism: Rouxiella sp. WC2420 (Prokaryotes > Bacteria > Enterobacteria > Rouxiella)
Derived from the reference map by orthology, which does not show that the pathway is active here.
Only part of this genome's gene assignments is listed here.
Class: Metabolism > Metabolism of terpenoids and polyketides

dTDP-L-Rha biosynthesis, Glc-1P => dTDP-L-Rha (module M00793, complete in this genome):
1. D-Glucose 1-phosphate => dTDP-glucose. Reaction R02328.
2. dTDP-glucose => dTDP-4-oxo-6-deoxy-D-glucose. dTDP-glucose <=> dTDP-4-oxo-6-deoxy-D-glucose + H2O (R06513, EC 4.2.1.46). Catalysed by dTDP-glucose 4,6-dehydratase: rfbB (AB3G37_09915).
3. dTDP-4-oxo-6-deoxy-D-glucose => dTDP-4-dehydro-beta-L-rhamnose. Reaction R06514.
4. dTDP-4-dehydro-beta-L-rhamnose => dTDP-L-rhamnose. dTDP-L-rhamnose + NADP+ <=> dTDP-4-dehydro-beta-L-rhamnose + NADPH + H+ (R02777, EC 1.1.1.133). Catalysed by dTDP-4-dehydrorhamnose reductase: rfbD (AB3G37_09900).

Modules complete in this genome:
  dTDP-L-Rha biosynthesis, Glc-1P => dTDP-L-Rha (M00793)
